Organism: Marinisporobacter balticus. Proteins placed by automatic annotation (unreviewed entries).

Sub-pathway: glycine from L-serine
Step 1 of 1: glycine hydroxymethyltransferase (EC 2.1.2.1). Genes: glyA (EV214_10388, A0A4R2L1H7)
  (6R)-5,10-methylene-5,6,7,8-tetrahydrofolate + glycine + H2O = (6S)-5,6,7,8-tetrahydrofolate + L-serine [RHEA:15481]

Pathway: glycine biosynthesis (amino-acid biosynthesis) in Marinisporobacter balticus.
